Organism: Marinobacter nitratireducens. Proteins placed by automatic annotation (unreviewed entries).

Sub-pathway: 2-amino-4-hydroxy-6-hydroxymethyl-7,8-dihydropteridine diphosphate from 7,8-dihydroneopterin triphosphate
Step 3 of 4: dihydroneopterin aldolase (EC 4.1.2.25); 7,8-dihydroneopterin epimerase (EC 5.1.99.8). Genes: D777_03488 (A0A072MZ80)
  7,8-dihydroneopterin = 6-hydroxymethyl-7,8-dihydropterin + glycolaldehyde [RHEA:10540]
  7,8-dihydroneopterin = 7,8-dihydromonapterin [RHEA:45328]

Sub-pathway: 7,8-dihydrofolate from 2-amino-4-hydroxy-6-hydroxymethyl-7,8-dihydropteridine diphosphate and 4-aminobenzoate
Step 1 of 2: dihydropteroate synthase (EC 2.5.1.15). Genes: D777_02536 (A0A072MYX4)
  (7,8-dihydropterin-6-yl)methyl diphosphate + 4-aminobenzoate = 7,8-dihydropteroate + diphosphate [RHEA:19949]

Sub-pathway: 5,6,7,8-tetrahydrofolate from 7,8-dihydrofolate
Step 1 of 1: dihydrofolate reductase (EC 1.5.1.3). Genes: D777_02363 (A0A072NDR2)
  (6S)-5,6,7,8-tetrahydrofolate + NADP(+) = 7,8-dihydrofolate + NADPH + H(+) [RHEA:15009]

Not placed at a step:
Other members. Genes: D777_03493 (A0A072MZ85), D777_03489 (A0A072N030)

Pathway: tetrahydrofolate biosynthesis (cofactor biosynthesis) in Marinobacter nitratireducens.
